L-cysteine biosynthesis in Alkalibacterium subtropicum

Class: Amino-acid biosynthesis. Proteins placed by automatic annotation (unreviewed entries).

Sub-pathway: L-cysteine from L-serine
Step 1 of 2: serine O-acetyltransferase (EC 2.3.1.30). Genes: SAMN04488102_11053 (A0A1I1K487)
  L-serine + acetyl-CoA = O-acetyl-L-serine + CoA [RHEA:24560]
Step 2 of 2: cysteine synthase (EC 2.5.1.47). Genes: SAMN04488102_11238 (A0A1I1KGF9)
  O-acetyl-L-serine + hydrogen sulfide = L-cysteine + acetate [RHEA:14829]
